Protein homeostasis > ubiquitin-proteasome system > ubiquitin-fold protein deconjugation > ubiquitin deconjugation > UBP deubiquitinase activities > deubiquitinase (UBP6-7)
Chara braunii, MapMan bin assignment (PLAZA 5.0)

Identifier: 19.2.3.1.1.4
Parent bin: Protein homeostasis > ubiquitin-proteasome system > ubiquitin-fold protein deconjugation > ubiquitin deconjugation > UBP deubiquitinase activities

Genes assigned to this bin (1):
- CBR_g3328
